A KEGG organism pathway
Organism: Haliscomenobacter hydrossis (Prokaryotes > Bacteria > Bacteroidota > Haliscomenobacter)
Genes are placed on KEGG's reference pathway by orthology. The organism may not use every step.

## Reactions
di-trans,poly-cis-Undecaprenyl diphosphate => di-trans,poly-cis-Undecaprenyl phosphate. di-trans,poly-cis-Undecaprenyl diphosphate + H2O <=> di-trans,poly-cis-Undecaprenyl phosphate + Orthophosphate (R05627, EC 3.6.1.27). Catalysed by undecaprenyl-diphosphatase: Halhy_0930.
UDP-N-acetyl-D-glucosamine + di-trans,poly-cis-Undecaprenyl phosphate => N-Acetyl-alpha-D-glucosaminyl-diphospho-ditrans,octacis-undecaprenol. UDP-N-acetyl-D-glucosamine + di-trans,poly-cis-Undecaprenyl phosphate <=> N-Acetyl-alpha-D-glucosaminyl-diphospho-ditrans,octacis-undecaprenol + UMP (R12859, EC 2.7.8.33). Catalysed by UDP-GlcNAc:undecaprenyl-phosphate/decaprenyl-phosphate GlcNAc-1-phosphate transferase: Halhy_2494.
N-Acetyl-alpha-D-glucosaminyl-diphospho-ditrans,octacis-undecaprenol + UDP-N-acetyl-D-mannosamine => N-Acetyl-beta-D-mannosaminyl-(1->4)-N-acetyl-alpha-D-glucosaminyl-diphospho-ditrans,octacis-undecaprenol. UDP-N-acetyl-D-mannosamine + N-Acetyl-alpha-D-glucosaminyl-diphospho-ditrans,octacis-undecaprenol <=> N-Acetyl-beta-D-mannosaminyl-(1->4)-N-acetyl-alpha-D-glucosaminyl-diphospho-ditrans,octacis-undecaprenol + UDP (R06129, EC 2.4.1.187). Catalysed by N-acetylglucosaminyldiphosphoundecaprenol N-acetyl-beta-D-mannosaminyltransferase: Halhy_5445.

This pathway is Teichoic acid biosynthesis - Haliscomenobacter hydrossis.
KEGG pathway hhy00552
Class: Metabolism > Glycan biosynthesis and metabolism

Teichoic acids (TAs) are a class of cell surface glycopolymers found in the cell wall of Gram-positive bacteria. They are anionic polymers consisting of glycerol phosphate (GroP) or ribitol phosphate (RboP) repeat units linked by phosphodiester bonds. There are two types of teichoic acids: wall teichoic acid (WTA), which is attached to peptidoglycan by a disaccharide linkage unit, and lipoteichoic acid (LTA), which is attached to the plasma membrane by the Glc-DAG anchor. The repat units of both WTA and LTA may further be modified by glycosyl residues and/or D-alanine esters, generating structural variations.
